Glycosylphosphatidylinositol (GPI)-anchor biosynthesis in Haemonchus contortus
Subsystem of Haecon_GEMv04 (haecon-GEM), a genome-scale metabolic model of Haemonchus contortus. It holds 20 reactions and 15 genes.

- PI pool + UDP-N-acetylglucosamine => H+ + N-acetyl-D-glucosaminylphosphatidylinositol + UDP in the cytosol. MAR08379 (EC 2.4.1.198), encoded by (V3C99_005808 and V3C99_008671 and V3C99_010897) or V3C99_013164.
- H2O + N-acetyl-D-glucosaminylphosphatidylinositol => 6-(alpha-D-glucosaminyl)-1-phosphatidyl-1D-myo-inositol + acetate in the cytosol. MAR08380 (EC 3.5.1.89), encoded by V3C99_005291.
- 6-(alpha-D-glucosaminyl)-1-phosphatidyl-1D-myo-inositol + palmitoyl-CoA => CoA + glucosaminyl-acylphosphatidylinositol in the cytosol. MAR08381 (EC 2.3.-.-), encoded by V3C99_013072.
- PI pool + UDP-N-acetylglucosamine => H+ + N-acetyl-D-glucosaminylphosphatidylinositol + UDP in the endoplasmic reticulum. MAR07185 (EC 2.4.1.198), encoded by (V3C99_005808 and V3C99_008671 and V3C99_010897) or V3C99_013164.
- H2O + N-acetyl-D-glucosaminylphosphatidylinositol => 6-(alpha-D-glucosaminyl)-1-phosphatidyl-1D-myo-inositol + acetate in the endoplasmic reticulum. MAR07186 (EC 3.5.1.89), encoded by V3C99_005291.
- 6-(alpha-D-glucosaminyl)-1-phosphatidyl-1D-myo-inositol + palmitoyl-CoA => CoA + glucosaminyl-acylphosphatidylinositol in the endoplasmic reticulum. MAR07187 (EC 2.3.-.-), encoded by V3C99_013072.
- dolichyl-phosphate-D-mannose + glucosaminyl-acylphosphatidylinositol => dolichyl-phosphate + H+ + mgacpail heparan sulfate in the endoplasmic reticulum. MAR08383 (EC 2.4.1.-), encoded by V3C99_011275.
- dolichyl-phosphate-D-mannose + mgacpail heparan sulfate => dolichyl-phosphate + H+ + m2gacpail heparan sulfate in the endoplasmic reticulum. MAR08384 (EC 2.4.1.-), encoded by V3C99_006206.
- m2gacpail heparan sulfate + PE-LD pool => 1,2-diacylglycerol-LD-PE pool + memgacpail heparan sulfate in the endoplasmic reticulum. MAR08392 (EC 2.7.-.-), encoded by V3C99_006125.
- mgacpail heparan sulfate + PE-LD pool => 1,2-diacylglycerol-LD-PE pool + emgacpail heparan sulfate in the endoplasmic reticulum. MAR08391 (EC 2.7.-.-), encoded by V3C99_006125.
- dolichyl-phosphate-D-mannose + emgacpail heparan sulfate => dolichyl-phosphate + H+ + memgacpail heparan sulfate in the endoplasmic reticulum. MAR08387 (EC 2.4.1.-), encoded by V3C99_006206.
- m3gacpail heparan sulfate + PE-LD pool => 1,2-diacylglycerol-LD-PE pool + m2emgacpail heparan sulfate in the endoplasmic reticulum. MAR08394 (EC 2.7.-.-), encoded by V3C99_006125.
- em3gacpail heparan sulfate + PE-LD pool => 1,2-diacylglycerol-LD-PE pool + em2emgacpail heparan sulfate in the endoplasmic reticulum. MAR08397 (EC 2.7.-.-), encoded by V3C99_006125.
- em2emgacpail heparan sulfate + glycophosphatidylinositol-(GPI)-anchored-protein-precursor => em2emgacpail_prot heparan sulfate + gpi_sig in the endoplasmic reticulum. MAR08402, encoded by V3C99_001329 and V3C99_002506 and V3C99_006324 and V3C99_006331 and V3C99_009664.
- em2emgacpail_prot heparan sulfate + H2O => dem2emgacpail_prot heparan sulfate + H+ + palmitate in the endoplasmic reticulum. MAR08403 (EC 3.1.-.-), encoded by V3C99_013957.
- emem2gacpail heparan sulfate + PE-LD pool => 1,2-diacylglycerol-LD-PE pool + gpi heparan sulfate in the endoplasmic reticulum. MAR08399 (EC 2.7.-.-), encoded by V3C99_006125.
- glycophosphatidylinositol-(GPI)-anchored-protein-precursor + gpi heparan sulfate => gpi_prot heparan sulfate + gpi_sig in the endoplasmic reticulum. MAR08404, encoded by V3C99_001329 and V3C99_002506 and V3C99_006324 and V3C99_006331 and V3C99_009664.
- gpi_prot heparan sulfate + H2O => dgpi_prot heparan sulfate + H+ + palmitate in the endoplasmic reticulum. MAR08405 (EC 3.1.-.-), encoded by V3C99_013957.
- glycophosphatidylinositol-(GPI)-anchored-protein-precursor + m3gacpail heparan sulfate => gpi_sig + m3gacpail_prot heparan sulfate in the endoplasmic reticulum. MAR08406, encoded by V3C99_001329 and V3C99_002506 and V3C99_006324 and V3C99_006331 and V3C99_009664.
- glycophosphatidylinositol-(GPI)-anchored-protein-precursor + mem2emgacpail heparan sulfate => gpi_sig + mem2emgacpail_prot heparan sulfate in the endoplasmic reticulum. MAR08407, encoded by V3C99_001329 and V3C99_002506 and V3C99_006324 and V3C99_006331 and V3C99_009664.